Carbon fixation pathways in prokaryotes - Thiomicrospira aerophila
KEGG pathway tao00720
Organism: Thiomicrospira aerophila (Prokaryotes > Bacteria > other Gammaproteobacteria > Thiomicrospira)
Genes are placed on KEGG's reference pathway by orthology. The organism may not use every step.
Class: Metabolism > Energy metabolism

Carbon fixation is an important pathway for autotrophs living in various environments. Plants and cyanobacteria fix CO2 as organic compounds using solar energy mainly by the reductive pentose phosphate cycle (also called Calvin cycle, Calvin-Benson cycle, or Calvin-Benson-Bassham cycle). There are, at least, five additional carbon fixation pathways known to exist in autotrophic bacteria and archaea, which differ in reducing compounds, energy source, and oxygen sensitivity of enzymes. (i) The reductive citric acid cycle (Arnon-Buchanan cycle) is found in microaerophiles and anaerobes, such as green sulfur bacteria. In one complete turn of this cycle, four molecules of CO2 are fixed by the enzymes that are sensitive to oxygen, resulting in the production of one molecule of oxaloacetate, which is itself an intermediate of the cycle. (ii) The reductive acetyl-CoA pathway (Wood-Ljungdahl pathway) is found in strictly anaerobic bacteria and archaea (Proteobacteria, Planctomycetes, Spirochaetes, and Euryarchaeota), some of which are methane-forming. A bifunctional enzyme, carbon monoxide dehydrogenase/acetyl-CoA synthase, catalyzes the reactions from CO2 to CO and from CO2 to a methyl group, and then to generate acetyl-CoA. (iii) The 3-hydroxypropionate bicycle is found in some green non-sulphur bacteria of the family Chloroflexaceae. In one complete turn of this bicycle, three molecules of bicarbonate are converted into one molecule of pyruvate. In addition, this bicycle provides the secondary benefit of useful intermediates for biosynthesis: acetyl-CoA, glyoxylate, and succinyl-CoA. (iv) The hydroxypropionate-hydroxybutyrate cycle is found in aerobic Crenarchaeota, Acidianus, Metallosphaera, and Sulfolobales. Some of the intermediates and the carboxylation reactions are the same as in the 3-hydroxypropionate bicycle. One complete turn of this cycle generates two molecules of acetyl-CoA, one of which is reutilized in the the cycle and the other is removed for cell material biosynthesis. (v) The dicarboxylate-hydroxybutyrate cycle was named after its intermediates: succinate (a kind of dicarboxylate) and hydroxybutyrate. This cycle has been found only in Ignicoccus hospitals, a strictly anaerobic hyperthermophilic archaea. Recent genome study suggests that this cycle may exist in Desulfurococcales (to which Ignicoccus belongs) and Thermoproteales (a taxon close to the origin of archaea). The first half of the cycle, from acetyl-CoA to succinate-CoA, corresponds to the reductive citric acid cycle and the latter half of the cycle, from succinate-CoA to two molecules of acetyl-CoA, corresponds to the hydroxypropionate-hydroxybutyrate cycle.

Reductive citrate cycle (Arnon-Buchanan cycle) (module M00173, partly present)
1. Acetyl-CoA => Pyruvate. Reaction R01196 or R10866. No gene is listed for this step.
2. Pyruvate => Phosphoenolpyruvate. ATP + Pyruvate + H2O <=> AMP + Phosphoenolpyruvate + Orthophosphate (R00199, EC 2.7.9.2). Catalysed by pyruvate, water dikinase: THIAE_02190.
3. Phosphoenolpyruvate => Oxaloacetate. Orthophosphate + Oxaloacetate <=> H2O + Phosphoenolpyruvate + CO2 (R00345, EC 4.1.1.31). Catalysed by phosphoenolpyruvate carboxylase: THIAE_02495.
4. Oxaloacetate => (S)-Malate. Reaction R00342. No gene is listed for this step.
5. (S)-Malate <=> Fumarate. (S)-Malate <=> Fumarate + H2O (R01082, EC 4.2.1.2). Catalysed by fumarate hydratase, class II: THIAE_03680.
6. Fumarate <=> Succinate. Quinone + Succinate <=> Hydroquinone + Fumarate (R02164, EC 1.3.5.1). Catalysed by succinate dehydrogenase flavoprotein subunit: sdhA (THIAE_04525); succinate dehydrogenase iron-sulfur subunit: sdhB (THIAE_04520); succinate dehydrogenase cytochrome b subunit: THIAE_04535; succinate dehydrogenase membrane anchor subunit: THIAE_04530.
7. Succinate => Succinyl-CoA. ATP + Succinate + CoA <=> ADP + Orthophosphate + Succinyl-CoA (R00405, EC 6.2.1.5). Catalysed by succinyl-CoA synthetase alpha subunit: THIAE_03255; succinyl-CoA synthetase beta subunit: sucC (THIAE_03250).
8. Succinyl-CoA => 2-Oxoglutarate. Reaction R01197. No gene is listed for this step.
9. 2-Oxoglutarate => Isocitrate. Isocitrate + NADP+ <=> 2-Oxoglutarate + CO2 + NADPH + H+ (R00267, EC 1.1.1.42). Catalysed by isocitrate dehydrogenase: THIAE_00370.
10. Isocitrate => cis-Aconitate. Isocitrate <=> cis-Aconitate + H2O (R01900, EC 4.2.1.3). Catalysed by aconitate hydratase 2 / 2-methylisocitrate dehydratase: THIAE_05675.
11. cis-Aconitate => Citrate. Citrate <=> cis-Aconitate + H2O (R01325, EC 4.2.1.3). Catalysed by aconitate hydratase 2 / 2-methylisocitrate dehydratase: THIAE_05675.
12. Citrate => (3S)-Citryl-CoA. Reaction R01322. No gene is listed for this step.
13. (3S)-Citryl-CoA => Oxaloacetate + Acetyl-CoA. Reaction R00354. No gene is listed for this step.

Further reactions
Acetyl-CoA => Malonyl-CoA. ATP + Acetyl-CoA + HCO3- <=> ADP + Orthophosphate + Malonyl-CoA (R00742, EC 6.4.1.2). Catalysed by acetyl-CoA carboxylase, biotin carboxylase subunit: THIAE_08095; acetyl-CoA carboxylase carboxyl transferase subunit alpha: THIAE_05455; acetyl-CoA carboxylase carboxyl transferase subunit beta: THIAE_06430; acetyl-CoA carboxylase biotin carboxyl carrier protein: THIAE_08090.
10-Formyltetrahydrofolate => 5,10-Methenyltetrahydrofolate. 5,10-Methenyltetrahydrofolate + H2O <=> 10-Formyltetrahydrofolate + H+ (R01655, EC 3.5.4.9). Catalysed by methylenetetrahydrofolate dehydrogenase (NADP+) / methenyltetrahydrofolate cyclohydrolase: THIAE_06885.
5,10-Methenyltetrahydrofolate => 5,10-Methylenetetrahydrofolate. 5,10-Methylenetetrahydrofolate + NADP+ <=> 5,10-Methenyltetrahydrofolate + NADPH (R01220, EC 1.5.1.5). Catalysed by methylenetetrahydrofolate dehydrogenase (NADP+) / methenyltetrahydrofolate cyclohydrolase: THIAE_06885.
5,10-Methylenetetrahydrofolate => 5-Methyltetrahydrofolate. 5-Methyltetrahydrofolate + NAD+ <=> 5,10-Methylenetetrahydrofolate + NADH + H+ (R07168, EC 1.5.1.54). Catalysed by methylenetetrahydrofolate reductase (NADH): THIAE_06720, THIAE_08435.
Acetate => Acetyl-CoA. ATP + Acetate + CoA <=> AMP + Diphosphate + Acetyl-CoA (R00235, EC 6.2.1.1). Catalysed by acetyl-CoA synthetase: THIAE_04550.
